Tetrahydrofolylpolyglutamate biosynthesis in Elaeis guineensis

Class: Cofactor biosynthesis. Proteins placed by automatic annotation (unreviewed entries).

Member: tetrahydrofolate synthase (EC 6.3.2.17). Genes: LOC105056881 (A0A6I9S4G6), LOC105057666 (A0A6I9S7V3)
  (6S)-5,6,7,8-tetrahydrofolyl-(gamma-L-Glu)(n) + L-glutamate + ATP = (6S)-5,6,7,8-tetrahydrofolyl-(gamma-L-Glu)(n+1) + ADP + phosphate + H(+) [RHEA:10580]
